Organism: Triticum dicoccoides
Source: MapMan bin assignment (PLAZA 5.0)

Genes assigned to this bin (11):
LOC119268242, LOC119298770, LOC119307466, LOC119317139, LOC119324802, TRIDC1AG000240, TRIDC1BG000770, TRIDC1BG000820, TRIDC2AG005500, TRIDC3BG035470, TRIDC5AG008360

MapMan bin: Cell cycle organisation > cytokinesis > endoplasmic reticulum (ER) reorganisation > ER tubulae formation factor (RHD3/RL)
Identifier: 13.4.5.2
Parent bin: Cell cycle organisation > cytokinesis > endoplasmic reticulum (ER) reorganisation
